# Methane metabolism - Thermoleophilum album
KEGG pathway talu00680
Organism: Thermoleophilum album (Prokaryotes > Bacteria > Actinomycetota > Thermoleophilum)
The steps and any description are KEGG's general ones. This genome's genes are matched to them by orthology.
Class: Metabolism > Energy metabolism

Methane is metabolized principally by methanotrophs and methanogens in the global carbon cycle. Methanotrophs consume methane as the only source of carbon, while methanogens produce methane as a metabolic byproduct. Methylotrophs, which are microorganisms that can obtain energy for growth by oxidizing one-carbon compounds, such as methanol and methane, are situated between methanotrophs and methanogens. Methanogens can obtain energy for growth by converting a limited number of substrates to methane under anaerobic conditions. Three types of methanogenic pathways are known: CO2 to methane, methanol to methane, and acetate to methane. Methanogens use 2-mercaptoethanesulfonate (CoM; coenzyme M) as the terminal methyl carrier in methanogenesis and have four enzymes for CoM biosynthesis. Coenzyme B-Coenzyme M heterodisulfide reductase (Hdr), requiring for the final reaction steps of methanogenic pathway, is divided into two types: cytoplasmic HdrABC in most methanogens and membrane-bound HdrED in Methanosarcina species. In methanotrophs and methyltrophs methane is oxidized to form formaldehyde, which is at the diverging point for further oxidation to CO2 for energy source and assimilation for biosynthesis. There are three pathways that convert formaldehyde to C2 or C3 compounds: serine pathway, ribulose monophosphate pathway, and xylulose monophosphate pathway. The first two pathways are found in prokaryotes and the third is found in yeast. As a special case of methylotrophs, various amines can be used as carbon sources in trimethylamine metabolism.

## F420 biosynthesis, archaea (module M00378, partly present)
1. 5-Amino-6-(1-D-ribitylamino)uracil => 5-Amino-5-(4-hydroxybenzyl)-6-(D-ribitylimino)-5,6-dihydrouracil. 5-Amino-6-(1-D-ribitylamino)uracil + L-Tyrosine + S-Adenosyl-L-methionine <=> 5-Amino-5-(4-hydroxybenzyl)-6-(D-ribitylimino)-5,6-dihydrouracil + Iminoglycine + L-Methionine + 5'-Deoxyadenosine (R12161, EC 2.5.1.147). Catalysed by FO synthase: cofH (JDY09_03360).
2. 5-Amino-5-(4-hydroxybenzyl)-6-(D-ribitylimino)-5,6-dihydrouracil => 7,8-Didemethyl-8-hydroxy-5-deazariboflavin. 5-Amino-5-(4-hydroxybenzyl)-6-(D-ribitylimino)-5,6-dihydrouracil + S-Adenosyl-L-methionine <=> 7,8-Didemethyl-8-hydroxy-5-deazariboflavin + Ammonia + L-Methionine + 5'-Deoxyadenosine (R12162, EC 4.3.1.32). Catalysed by FO synthase: cofH.
3. New starting compound: (2S)-2-Phospholactate => (2S)-Lactyl-2-diphospho-5'-guanosine. (2S)-2-Phospholactate + GTP <=> (2S)-Lactyl-2-diphospho-5'-guanosine + Diphosphate (R09397, EC 2.7.7.68). Catalysed by 2-phospho-L-lactate/phosphoenolpyruvate guanylyltransferase: cofC (JDY09_03400).
4. (2S)-Lactyl-2-diphospho-5'-guanosine + 7,8-Didemethyl-8-hydroxy-5-deazariboflavin => Coenzyme F420-0. 7,8-Didemethyl-8-hydroxy-5-deazariboflavin + (2S)-Lactyl-2-diphospho-5'-guanosine <=> Coenzyme F420-0 + GMP (R09398, EC 2.7.8.28). Catalysed by LPPG:FO 2-phospho-L-lactate transferase: cofD (JDY09_03405).
5. Coenzyme F420-0 => Coenzyme F420-1. Coenzyme F420-0 + GTP + L-Glutamate <=> Coenzyme F420-1 + GDP + Orthophosphate (R09399, EC 6.3.2.31). Catalysed by coenzyme F420-0:L-glutamate ligase / coenzyme F420-1:gamma-L-glutamate ligase: cofE (JDY09_03395).
6. Coenzyme F420-1 => Coenzyme F420. Coenzyme F420-1 + GTP + L-Glutamate <=> Coenzyme F420 + GDP + Orthophosphate (R09400, EC 6.3.2.34). Catalysed by coenzyme F420-0:L-glutamate ligase / coenzyme F420-1:gamma-L-glutamate ligase: cofE.

## Further reactions
- Glycine => L-Serine. 5,10-Methylenetetrahydrofolate + Glycine + H2O <=> Tetrahydrofolate + L-Serine (R00945, EC 2.1.2.1). Catalysed by glycine hydroxymethyltransferase: JDY09_02235.
- 2-Phospho-D-glycerate <=> Phosphoenolpyruvate. 2-Phospho-D-glycerate <=> Phosphoenolpyruvate + H2O (R00658, EC 4.2.1.11). Catalysed by enolase 1/2/3: eno (JDY09_01475).
- Oxaloacetate => (S)-Malate. (S)-Malate + NAD+ <=> Oxaloacetate + NADH + H+ (R00342, EC 1.1.1.37). Catalysed by malate dehydrogenase: JDY09_01260.
- L-Malyl-CoA => Glyoxylate. L-Malyl-CoA <=> Acetyl-CoA + Glyoxylate (R00473, EC 4.1.3.24). Catalysed by malyl-CoA/(S)-citramalyl-CoA lyase: JDY09_03170.
- Acetate <=> Acetyl-CoA. ATP + Acetate + CoA <=> AMP + Diphosphate + Acetyl-CoA (R00235, EC 6.2.1.1). Catalysed by acetyl-CoA synthetase: JDY09_03125, acs (JDY09_04170).
- (2R)-3-Sulfolactate => 3-Sulfopyruvate. (2R)-3-Sulfolactate + NAD+ <=> 3-Sulfopyruvate + NADH + H+ (R07136, EC 1.1.1.37). Catalysed by malate dehydrogenase: JDY09_01260.
- D-Fructose 1,6-bisphosphate => D-Fructose 6-phosphate. D-Fructose 1,6-bisphosphate + H2O <=> D-Fructose 6-phosphate + Orthophosphate (R00762, EC 3.1.3.11). Catalysed by fructose-1,6-bisphosphatase II: glpX (JDY09_01925).
- D-Fructose 6-phosphate => D-Fructose 1,6-bisphosphate. ATP + D-Fructose 6-phosphate <=> ADP + D-Fructose 1,6-bisphosphate (R00756, EC 2.7.1.11). Catalysed by ATP-dependent phosphofructokinase / diphosphate-dependent phosphofructokinase: JDY09_06030.
- 3-Phospho-D-glycerate => 3-Phosphonooxypyruvate. 3-Phospho-D-glycerate + NAD+ <=> 3-Phosphonooxypyruvate + NADH + H+ (R01513, EC 1.1.1.95). Catalysed by D-3-phosphoglycerate dehydrogenase / 2-oxoglutarate reductase: JDY09_04440.
- L-Serine => 5,10-Methylenetetrahydromethanopterin. L-Serine + 5,6,7,8-Tetrahydromethanopterin <=> 5,10-Methylenetetrahydromethanopterin + Glycine + H2O (R09099, EC 2.1.2.1). Catalysed by glycine hydroxymethyltransferase: JDY09_02235.
- 2-Phospho-D-glycerate <=> 3-Phospho-D-glycerate (R01518, EC 5.4.2.12). Catalysed by 2,3-bisphosphoglycerate-independent phosphoglycerate mutase: JDY09_02920.
- Phosphoenolpyruvate => Enolpyruvoyl-2-diphospho-5'-guanosine. Phosphoenolpyruvate + GTP <=> Enolpyruvoyl-2-diphospho-5'-guanosine + Diphosphate (R12646, EC 2.7.7.105). Catalysed by 2-phospho-L-lactate/phosphoenolpyruvate guanylyltransferase: cofC.
- Enolpyruvoyl-2-diphospho-5'-guanosine + 7,8-Didemethyl-8-hydroxy-5-deazariboflavin => Dehydro coenzyme F420-0. Enolpyruvoyl-2-diphospho-5'-guanosine + 7,8-Didemethyl-8-hydroxy-5-deazariboflavin <=> GMP + Dehydro coenzyme F420-0 (R12648, EC 2.7.8.28). Catalysed by LPPG:FO 2-phospho-L-lactate transferase: cofD.

## Compounds on the reference map, across all species
CO2; Pyruvate; Acetyl-CoA; Acetate; Oxaloacetate; Glycine; Glyoxylate; Formate; L-Serine; Formaldehyde; Phosphoenolpyruvate; L-Tyrosine; D-Fructose 6-phosphate; Tetrahydrofolate; Glycerone phosphate; D-Glyceraldehyde 3-phosphate; Methanol; 5,10-Methylenetetrahydrofolate; (S)-Malate; Hydroxypyruvate; Glycerone; 3-Phospho-D-glycerate; D-Ribulose 5-phosphate; Methylamine; Acetyl phosphate; D-Xylulose 5-phosphate; CO; D-Glycerate; 2-Oxoadipate; D-Fructose 1,6-bisphosphate; Tyramine; Dimethylamine; Trimethylamine; Sulfoacetaldehyde; 2-Phospho-D-glycerate; Methanofuran; Coenzyme F420; Formylmethanofuran; O-Phospho-L-serine; S-Formylglutathione; N-Methyl-L-glutamate; Reduced coenzyme F420; Trimethylamine N-oxide; 5,6,7,8-Tetrahydromethanopterin; 5-Formyl-5,6,7,8-tetrahydromethanopterin; Methane; 3-Phosphonooxypyruvate; Coenzyme M; 2-(Methylthio)ethanesulfonate; 5,10-Methenyltetrahydromethanopterin; L-Malyl-CoA; 5,10-Methylenetetrahydromethanopterin; 5-Methyl-5,6,7,8-tetrahydromethanopterin; Coenzyme B; 5-Amino-6-(1-D-ribitylamino)uracil; Coenzyme M 7-mercaptoheptanoylthreonine-phosphate heterodisulfide; 3-Sulfopyruvate; D-arabino-Hex-3-ulose 6-phosphate; (2R)-O-Phospho-3-sulfolactate; (2R)-3-Sulfolactate; S-(Hydroxymethyl)glutathione; (R)-(Homo)2-citrate; 2-Oxopimelate; 2-Oxosuberate; 7-Oxoheptanoic acid; 7-Mercaptoheptanoic acid; 7-Mercaptoheptanoylthreonine; (-)-threo-Iso(homo)2-citrate; (R)-(Homo)3-citrate; (-)-threo-Iso(homo)3-citrate; 5-Methyl-H4SPT; Tetrahydrosarcinapterin; Coenzyme F420-3; Coenzyme F420-1; Coenzyme F420-0; 7,8-Didemethyl-8-hydroxy-5-deazariboflavin; (2S)-Lactyl-2-diphospho-5'-guanosine; (2S)-2-Phospholactate; cis-(Homo)2-aconitate; cis-(Homo)3-aconitate; gamma-Glutamyltyramine; (5-Formylfuran-3-yl)methyl phosphate; [5-(Aminomethyl)furan-3-yl]methyl phosphate; [5-(Aminomethyl)furan-3-yl]methyl diphosphate; (4-{4-[2-(gamma-L-Glutamylamino)ethyl]phenoxymethyl}furan-2-yl)methanamine; 5-Amino-5-(4-hydroxybenzyl)-6-(D-ribitylimino)-5,6-dihydrouracil; Dehydro coenzyme F420-0; Enolpyruvoyl-2-diphospho-5'-guanosine

## Related pathways
- Glycolysis / Gluconeogenesis; Pentose phosphate pathway; Glycine, serine and threonine metabolism; Lysine biosynthesis; Glyoxylate and dicarboxylate metabolism; Other carbon fixation pathways; Riboflavin metabolism; Folate biosynthesis; Nitrogen metabolism; Sulfur metabolism
